Organism: Marivita geojedonensis. Proteins placed by automatic annotation (unreviewed entries).

Sub-pathway: FAD from FMN
Step 1 of 1: FAD synthase (EC 2.7.7.2); riboflavin kinase (EC 2.7.1.26). Genes: MGEO_04155 (A0A1X4NPD4)
  FMN + ATP + H(+) = FAD + diphosphate [RHEA:17237]
  riboflavin + ATP = FMN + ADP + H(+) [RHEA:14357]

Pathway: FAD biosynthesis (cofactor biosynthesis) in Marivita geojedonensis.
